Tyrosine, Tryptophan, and Phenylalanine Metabolism in Dickeya zeae Ech586
Subsystem of EMBL GEMs Dickeya zeae Ech586, a genome-scale metabolic model of Dickeya zeae Ech586. It holds 22 reactions and 29 genes.
The model file names no subsystems; reactions are grouped by the subsystem or pathway that their identifiers have in BiGG, VMH, KEGG or MetaCyc, so a group may be only a fragment of its pathway.

- D-Erythrose 4-phosphate + H2O + Phosphoenolpyruvate => 2-Dehydro-3-deoxy-D-arabino-heptonate 7-phosphate + Phosphate in the cytosol. 3-deoxy-D-arabino-heptulosonate 7-phosphate synthetase (EC 2.5.1.54), encoded by WP_012883926.1 or WP_012884341.1 or WP_012885812.1.
- 2-Dehydro-3-deoxy-D-arabino-heptonate 7-phosphate => 3-Dehydroquinate + Phosphate in the cytosol. 3-dehydroquinate synthase (EC 4.2.3.4), encoded by WP_012886403.1.
- 3-Dehydroquinate => 3-Dehydroshikimate + H2O in the cytosol. 3-dehydroquinate dehydratase, irreversible (EC 4.2.1.10), encoded by WP_012883009.1 or WP_012883526.1.
- 3-Dehydroshikimate + H+ + NADPH <=> NADP+ + Shikimate in the cytosol. Shikimate dehydrogenase (EC 1.1.1.282), encoded by WP_012883525.1 or WP_012886326.1.
- ATP + Shikimate => ADP + H+ + Shikimate 5-phosphate in the cytosol. Shikimate kinase (EC 2.7.1.71), encoded by WP_012883713.1 or WP_023640907.1.
- Phosphoenolpyruvate + Shikimate 5-phosphate <=> 5-O-(1-Carboxyvinyl)-3-phosphoshikimate + Phosphate in the cytosol. 3-phosphoshikimate 1-carboxyvinyltransferase (EC 2.5.1.19), encoded by WP_012884948.1.
- 5-O-(1-Carboxyvinyl)-3-phosphoshikimate => Chorismate + Phosphate in the cytosol. Chorismate synthase (EC 4.2.3.5), encoded by WP_012885445.1.
- Chorismate + L-Glutamine => Anthranilate + L-Glutamate + H+ + Pyruvate in the cytosol. Anthranilate synthase (EC 4.1.3.27), encoded by WP_012884790.1 and WP_012884792.1.
- Anthranilate + 5-Phospho-alpha-D-ribose 1-diphosphate => Diphosphate + N-(5-Phospho-D-ribosyl)anthranilate in the cytosol. Anthranilate phosphoribosyltransferase (EC 2.4.2.18), encoded by WP_012884792.1 or WP_012885102.1.
- N-(5-Phospho-D-ribosyl)anthranilate => 1-(2-Carboxyphenylamino)-1-deoxy-D-ribulose 5-phosphate in the cytosol. Phosphoribosylanthranilate isomerase (irreversible) (EC 5.3.1.24), encoded by WP_041164935.1.
- 1-(2-Carboxyphenylamino)-1-deoxy-D-ribulose 5-phosphate + H+ => C'-(3-Indolyl)-glycerol 3-phosphate + CO2 + H2O in the cytosol. Indole-3-glycerol-phosphate synthase (EC 4.1.1.48), encoded by WP_041164935.1.
- C'-(3-Indolyl)-glycerol 3-phosphate + L-Serine => Glyceraldehyde 3-phosphate + H2O + L-Tryptophan in the cytosol. Tryptophan synthase (indoleglycerol phosphate) (EC 4.2.1.20), encoded by WP_012884794.1 and WP_012884795.1.
- H2O + L-Tryptophan <=> Indole + Ammonium + Pyruvate in the cytosol. Tryptophanase (L-tryptophan) (EC 4.1.99.1), encoded by WP_012886183.1.
- Indole + L-Serine => H2O + L-Tryptophan in the cytosol. Tryptophan synthase (indole) (EC 4.2.1.20), encoded by WP_012884794.1 and WP_012884795.1.
- C'-(3-Indolyl)-glycerol 3-phosphate => Glyceraldehyde 3-phosphate + Indole in the cytosol. Tryptophan synthase (indoleglycerol phosphate) (EC 4.2.1.20), encoded by WP_012884794.1 and WP_012884795.1.
- 2-Oxoglutarate + L-Phenylalanine <=> L-Glutamate + Phenylpyruvate in the cytosol. Phenylalanine transaminase (EC 2.6.1.9), encoded by WP_012882969.1 or WP_012883178.1 or WP_012884320.1 or WP_012885896.1 or WP_012886073.1 or WP_012886516.1 or WP_012886627.1 or WP_041164993.1.
- 2-Oxoglutarate + L-Tyrosine <=> 3-(4-Hydroxyphenyl)pyruvate + L-Glutamate in the cytosol. Tyrosine transaminase (EC 2.6.1.1, 2.6.1.5, 2.6.1.57), encoded by WP_012882969.1 or WP_012884320.1 or WP_012885896.1 or WP_012886073.1 or WP_041164993.1.
- CoA + Phenylpyruvate + Ferredoxin (oxidized form 4:2) <=> CO2 + H+ + Phenylacetyl-CoA + Ferredoxin (reduced form 4:2) in the cytosol. Indolepyruvate ferredoxin oxidoreductase (phenylpyvurate), no gene assigned.
- Chorismate => Prephenate in the cytosol. Chorismate mutase (EC 5.4.99.5), encoded by WP_012885810.1 or WP_012885811.1.
- NAD+ + Prephenate => 3-(4-Hydroxyphenyl)pyruvate + CO2 + NADH in the cytosol. Prephenate dehydrogenase (EC 1.3.1.12), encoded by WP_012885811.1.
- H+ + Prephenate => CO2 + H2O + Phenylpyruvate in the cytosol. Prephenate dehydratase (EC 4.2.1.91), encoded by WP_012885810.1.
- NAD+ + Quinate <=> 3-Dehydroquinate + 2 H+ + NADH in the cytosol. Quinate dehydrogenase (EC 1.1.1.282), encoded by WP_012883525.1.

Genes: WP_012884792.1, WP_012885102.1, WP_012884790.1, WP_012885810.1, WP_012885811.1, WP_012885445.1, WP_012883926.1, WP_012884341.1, WP_012885812.1, WP_012886403.1, WP_012883009.1, WP_012883526.1, WP_041164935.1, WP_012882969.1, WP_012883178.1, WP_012884320.1, WP_012885896.1, WP_012886073.1, WP_012886516.1, WP_012886627.1, WP_041164993.1, WP_012884948.1, WP_012883525.1, WP_012886326.1, WP_012883713.1, WP_023640907.1, WP_012886183.1, WP_012884794.1, WP_012884795.1